# Carbon fixation in photosynthetic organisms - Rhodococcus ruber
KEGG pathway rrz00710
Organism: Rhodococcus ruber (Prokaryotes > Bacteria > Actinomycetota > Rhodococcus)
Derived from the reference map by orthology, which does not show that the pathway is active here.
Class: Metabolism > Energy metabolism

## Reductive pentose phosphate cycle (Calvin cycle) (module M00165, partly present)
1) CO2 + D-Ribulose 1,5-bisphosphate => 3-Phospho-D-glycerate. Reaction R00024. No gene is listed for this step.
2) 3-Phospho-D-glycerate => 3-Phospho-D-glyceroyl phosphate. ATP + 3-Phospho-D-glycerate <=> ADP + 3-Phospho-D-glyceroyl phosphate (R01512, EC 2.7.2.3). Catalysed by phosphoglycerate kinase: pgk (CS378_02970).
3) 3-Phospho-D-glyceroyl phosphate => D-Glyceraldehyde 3-phosphate. D-Glyceraldehyde 3-phosphate + Orthophosphate + NAD+ <=> 3-Phospho-D-glyceroyl phosphate + NADH + H+ (R01061, EC 1.2.1.12). Catalysed by glyceraldehyde 3-phosphate dehydrogenase (phosphorylating): gap (CS378_02965).
4) D-Glyceraldehyde 3-phosphate <=> Glycerone phosphate (R01015, EC 5.3.1.1). Catalysed by triosephosphate isomerase (TIM): CS378_02975.
5) D-Glyceraldehyde 3-phosphate + Glycerone phosphate => D-Fructose 1,6-bisphosphate. D-Fructose 1,6-bisphosphate <=> Glycerone phosphate + D-Glyceraldehyde 3-phosphate (R01068, EC 4.1.2.13). Catalysed by fructose-bisphosphate aldolase, class II: CS378_09990.
6) D-Fructose 1,6-bisphosphate => D-Fructose 6-phosphate. D-Fructose 1,6-bisphosphate + H2O <=> D-Fructose 6-phosphate + Orthophosphate (R00762, EC 3.1.3.11). Catalysed by fructose-1,6-bisphosphatase II: glpX (CS378_22825).
7) D-Fructose 6-phosphate + D-Glyceraldehyde 3-phosphate <=> D-Erythrose 4-phosphate + D-Xylulose 5-phosphate (R01067, EC 2.2.1.1). Catalysed by transketolase: CS378_03025.
8) D-Erythrose 4-phosphate + Glycerone phosphate => Sedoheptulose 1,7-bisphosphate. Sedoheptulose 1,7-bisphosphate <=> Glycerone phosphate + D-Erythrose 4-phosphate (R01829, EC 4.1.2.13). Catalysed by fructose-bisphosphate aldolase, class II: CS378_09990.
9) From the product of step 7: D-Erythrose 4-phosphate + D-Fructose 6-phosphate => Sedoheptulose 7-phosphate + D-Glyceraldehyde 3-phosphate. Sedoheptulose 7-phosphate + D-Glyceraldehyde 3-phosphate <=> D-Erythrose 4-phosphate + D-Fructose 6-phosphate (R08575, EC 2.2.1.2). Catalysed by transaldolase: tal (CS378_03020).
10) From the product of step 8: Sedoheptulose 1,7-bisphosphate => Sedoheptulose 7-phosphate. Reaction R01845. No gene is listed for this step.
11) Sedoheptulose 7-phosphate + D-Glyceraldehyde 3-phosphate <=> D-Ribose 5-phosphate + D-Xylulose 5-phosphate (R01641, EC 2.2.1.1). Catalysed by transketolase: CS378_03025.
12) D-Ribose 5-phosphate <=> D-Ribulose 5-phosphate (R01056, EC 5.3.1.6). Catalysed by ribose 5-phosphate isomerase B: CS378_00630.
13) From the product of step 11: D-Xylulose 5-phosphate => D-Ribulose 5-phosphate. D-Ribulose 5-phosphate <=> D-Xylulose 5-phosphate (R01529, EC 5.1.3.1). Catalysed by ribulose-phosphate 3-epimerase: rpe (CS378_02915), rpe (CS378_21705).
14) D-Ribulose 5-phosphate => D-Ribulose 1,5-bisphosphate. Reaction R01523. No gene is listed for this step.

## Further reactions
  Phosphoenolpyruvate => Oxaloacetate. Orthophosphate + Oxaloacetate <=> H2O + Phosphoenolpyruvate + CO2 (R00345, EC 4.1.1.31). Catalysed by phosphoenolpyruvate carboxylase: CS378_02985.
